A KEGG organism pathway
Organism: Mycolicibacterium sediminis (Prokaryotes > Bacteria > Actinomycetota > Mycolicibacterium)
Projected from a reference pathway through KEGG orthologs, so not all of it need apply to this organism.

[Reaction sequence 1]
Step 1: Propanoyl-CoA => (S)-Methylmalonyl-CoA. ATP + Propanoyl-CoA + HCO3- <=> ADP + Orthophosphate + (S)-Methylmalonyl-CoA (R01859, EC 6.4.1.3). Catalysed by acetyl-CoA/propionyl-CoA/long-chain acyl-CoA carboxylase, biotin carboxylase, biotin carboxyl carrier protein: MSEDJ_27030; acetyl-CoA/propionyl-CoA carboxylase carboxyl transferase subunit: accD6 (MSEDJ_47260); propionyl-CoA/long-chain acyl-CoA carboxylase carboxyl transferase subunit: MSEDJ_27090; acyl-CoA carboxylase epsilon subunit: MSEDJ_27080.
Step 2: (S)-Methylmalonyl-CoA <=> (R)-Methylmalonyl-CoA. (R)-Methylmalonyl-CoA <=> (S)-Methylmalonyl-CoA (R02765, EC 5.1.99.1). Catalysed by methylmalonyl-CoA/ethylmalonyl-CoA epimerase: mce (MSEDJ_51840).
Step 3: (R)-Methylmalonyl-CoA <=> Succinyl-CoA (R00833, EC 5.4.99.2). Catalysed by methylmalonyl-CoA mutase: mutA (MSEDJ_38450), MSEDJ_38460; methylmalonyl-CoA mutase, N-terminal domain: MSEDJ_51360; methylmalonyl-CoA mutase, C-terminal domain: MSEDJ_51350.

[Reaction sequence 2 (genes listed for only part of it)]
Step 1: L-Leucine <=> 4-Methyl-2-oxopentanoate. L-Leucine + 2-Oxoglutarate <=> 4-Methyl-2-oxopentanoate + L-Glutamate (R01090, EC 2.6.1.42). Catalysed by branched-chain amino acid aminotransferase: MSEDJ_17050, ilvE (MSEDJ_46770).
Step 2: 4-Methyl-2-oxopentanoate + Enzyme N6-(lipoyl)lysine => [Dihydrolipoyllysine-residue (2-methylpropanoyl)transferase] S-(3-methylbutanoyl)dihydrolipoyllysine. 4-Methyl-2-oxopentanoate + Thiamin diphosphate <=> 3-Methyl-1-hydroxybutyl-ThPP + CO2 (R07601, EC 1.2.4.4). Catalysed by 2-oxoisovalerate dehydrogenase E1 component: MSEDJ_35340. Then: 3-Methyl-1-hydroxybutyl-ThPP + Enzyme N6-(lipoyl)lysine <=> [Dihydrolipoyllysine-residue (2-methylpropanoyl)transferase] S-(3-methylbutanoyl)dihydrolipoyllysine + Thiamin diphosphate (R07602, EC 1.2.4.4). Catalysed by 2-oxoisovalerate dehydrogenase E1 component: MSEDJ_35340.
Step 3: [Dihydrolipoyllysine-residue (2-methylpropanoyl)transferase] S-(3-methylbutanoyl)dihydrolipoyllysine => 3-Methylbutanoyl-CoA + Enzyme N6-(dihydrolipoyl)lysine. Reaction R04097. No gene is listed for this step.
Step 4: Enzyme N6-(dihydrolipoyl)lysine => Enzyme N6-(lipoyl)lysine. Enzyme N6-(dihydrolipoyl)lysine + NAD+ <=> Enzyme N6-(lipoyl)lysine + NADH + H+ (R07618, EC 1.8.1.4). Catalysed by dihydrolipoyl dehydrogenase: lpdA (MSEDJ_19840).
Step 5: From the product of step 3: 3-Methylbutanoyl-CoA => 3-Methylcrotonyl-CoA. 3-Methylbutanoyl-CoA + FAD <=> 3-Methylcrotonyl-CoA + FADH2 (R04095, EC 1.3.8.7). Catalysed by acyl-CoA dehydrogenase: MSEDJ_04160, MSEDJ_07340, MSEDJ_14030, MSEDJ_21540, MSEDJ_21760, MSEDJ_28830, MSEDJ_29430, MSEDJ_29530, MSEDJ_44800, acd (MSEDJ_47390), MSEDJ_50760, MSEDJ_50850, MSEDJ_58250.
Step 6: 3-Methylcrotonyl-CoA => 3-Methylglutaconyl-CoA. ATP + 3-Methylcrotonyl-CoA + HCO3- <=> ADP + Orthophosphate + 3-Methylglutaconyl-CoA (R04138, EC 6.4.1.4). Catalysed by 3-methylcrotonyl-CoA carboxylase alpha subunit: MSEDJ_49790; 3-methylcrotonyl-CoA carboxylase beta subunit: MSEDJ_49800.
Step 7: 3-Methylglutaconyl-CoA <=> (S)-3-Hydroxy-3-methylglutaryl-CoA. Reaction R02085. No gene is listed for this step.
Step 8: (S)-3-Hydroxy-3-methylglutaryl-CoA => Acetoacetate. (S)-3-Hydroxy-3-methylglutaryl-CoA <=> Acetyl-CoA + Acetoacetate (R01360, EC 4.1.3.4). Catalysed by hydroxymethylglutaryl-CoA lyase: MSEDJ_29450.

[Further reactions]
  3-Methyl-2-oxobutanoic acid + Thiamin diphosphate => 2-Methyl-1-hydroxypropyl-ThPP. 3-Methyl-2-oxobutanoic acid + Thiamin diphosphate <=> 2-Methyl-1-hydroxypropyl-ThPP + CO2 (R07599, EC 1.2.4.4). Catalysed by 2-oxoisovalerate dehydrogenase E1 component: MSEDJ_35340.
  2-Methyl-1-hydroxypropyl-ThPP + Enzyme N6-(lipoyl)lysine <=> [Dihydrolipoyllysine-residue (2-methylpropanoyl)transferase] S-(2-methylpropanoyl)dihydrolipoyllysine + Thiamin diphosphate (R07600, EC 1.2.4.4). Catalysed by 2-oxoisovalerate dehydrogenase E1 component: MSEDJ_35340.
  (S)-3-Methyl-2-oxopentanoic acid + Thiamin diphosphate => 2-Methyl-1-hydroxybutyl-ThPP. (S)-3-Methyl-2-oxopentanoic acid + Thiamin diphosphate <=> 2-Methyl-1-hydroxybutyl-ThPP + CO2 (R07603, EC 1.2.4.4). Catalysed by 2-oxoisovalerate dehydrogenase E1 component: MSEDJ_35340.
  Enzyme N6-(lipoyl)lysine + 2-Methyl-1-hydroxybutyl-ThPP => [Dihydrolipoyllysine-residue (2-methylpropanoyl)transferase] S-(2-methylbutanoyl)dihydrolipoyllysine + Thiamin diphosphate. 2-Methyl-1-hydroxybutyl-ThPP + Enzyme N6-(lipoyl)lysine <=> [Dihydrolipoyllysine-residue (2-methylpropanoyl)transferase] S-(2-methylbutanoyl)dihydrolipoyllysine + Thiamin diphosphate (R07604, EC 1.2.4.4). Catalysed by 2-oxoisovalerate dehydrogenase E1 component: MSEDJ_35340.
  (S)-2-Methylbutanoyl-CoA => 2-Methylbut-2-enoyl-CoA. (S)-2-Methylbutanoyl-CoA + Acceptor <=> 2-Methylbut-2-enoyl-CoA + Reduced acceptor (R03172, EC 1.3.8.5, 1.3.8.7). Catalysed by acyl-CoA dehydrogenase: MSEDJ_04160, MSEDJ_07340, MSEDJ_14030, MSEDJ_21540, MSEDJ_21760, MSEDJ_28830, MSEDJ_29430, MSEDJ_29530, MSEDJ_44800, acd, MSEDJ_50760, MSEDJ_50850, MSEDJ_58250; short-chain 2-methylacyl-CoA dehydrogenase: MSEDJ_49780.
  2-Methylbut-2-enoyl-CoA => (2S,3S)-3-Hydroxy-2-methylbutanoyl-CoA. (2S,3S)-3-Hydroxy-2-methylbutanoyl-CoA <=> 2-Methylbut-2-enoyl-CoA + H2O (R04204, EC 4.2.1.17). Catalysed by enoyl-CoA hydratase: echA17 (MSEDJ_32650), MSEDJ_38260, MSEDJ_49750, MSEDJ_55370; 3-hydroxyacyl-CoA dehydrogenase / enoyl-CoA hydratase / 3-hydroxybutyryl-CoA epimerase: MSEDJ_00200.
  (2S,3S)-3-Hydroxy-2-methylbutanoyl-CoA <=> 2-Methylacetoacetyl-CoA. (2S,3S)-3-Hydroxy-2-methylbutanoyl-CoA + NAD+ <=> 2-Methylacetoacetyl-CoA + NADH + H+ (R04203, EC 1.1.1.35). Catalysed by 3-hydroxyacyl-CoA dehydrogenase / enoyl-CoA hydratase / 3-hydroxybutyryl-CoA epimerase: MSEDJ_00200.
  2-Methylacetoacetyl-CoA => Propanoyl-CoA + Acetyl-CoA. Propanoyl-CoA + Acetyl-CoA <=> CoA + 2-Methylacetoacetyl-CoA (R00927, EC 2.3.1.16). Catalysed by acetyl-CoA acyltransferase: MSEDJ_02120, fadA6 (MSEDJ_02310), MSEDJ_37180, MSEDJ_50810, MSEDJ_54660, ltp1 (MSEDJ_55510).
  Acetyl-CoA <=> Acetoacetyl-CoA. 2 Acetyl-CoA <=> CoA + Acetoacetyl-CoA (R00238, EC 2.3.1.16, 2.3.1.9). Catalysed by acetyl-CoA C-acetyltransferase: MSEDJ_00210, MSEDJ_01800, MSEDJ_02120, fadA6, MSEDJ_04250, MSEDJ_16260, MSEDJ_31900, MSEDJ_31930, MSEDJ_42110, MSEDJ_51830, MSEDJ_55330, MSEDJ_58400, MSEDJ_59320; acetyl-CoA acyltransferase: MSEDJ_02120, fadA6, MSEDJ_37180, MSEDJ_50810, MSEDJ_54660, ltp1.
  2-Methylpropanoyl-CoA => 2-Methylprop-2-enoyl-CoA. 2-Methylpropanoyl-CoA + Acceptor <=> 2-Methylprop-2-enoyl-CoA + Reduced acceptor (R02661, EC 1.3.8.5, 1.3.8.7). Catalysed by acyl-CoA dehydrogenase: MSEDJ_04160, MSEDJ_07340, MSEDJ_14030, MSEDJ_21540, MSEDJ_21760, MSEDJ_28830, MSEDJ_29430, MSEDJ_29530, MSEDJ_44800, acd, MSEDJ_50760, MSEDJ_50850, MSEDJ_58250; short-chain 2-methylacyl-CoA dehydrogenase: MSEDJ_49780.
  2-Methylprop-2-enoyl-CoA => (S)-3-Hydroxyisobutyryl-CoA. 2-Methylprop-2-enoyl-CoA + H2O <=> (S)-3-Hydroxyisobutyryl-CoA (R04224, EC 4.2.1.17). Catalysed by enoyl-CoA hydratase: echA17, MSEDJ_38260, MSEDJ_49750, MSEDJ_55370; 3-hydroxyacyl-CoA dehydrogenase / enoyl-CoA hydratase / 3-hydroxybutyryl-CoA epimerase: MSEDJ_00200.
  (S)-3-Hydroxyisobutyrate <=> (S)-Methylmalonate semialdehyde. (S)-3-Hydroxyisobutyrate + NAD+ <=> (S)-Methylmalonate semialdehyde + NADH + H+ (R05066, EC 1.1.1.31). Catalysed by 3-hydroxyisobutyrate dehydrogenase: mmsB_1 (MSEDJ_24280), mmsB_2 (MSEDJ_26510).
  (S)-Methylmalonate semialdehyde => Methylmalonate. (S)-Methylmalonate semialdehyde + NAD+ + H2O <=> Methylmalonate + NADH + H+ (R03869, EC 1.2.1.3). Catalysed by aldehyde dehydrogenase (NAD+): MSEDJ_01130, MSEDJ_12400, MSEDJ_13960, MSEDJ_16030, MSEDJ_22740, MSEDJ_26840, MSEDJ_34410, MSEDJ_50350.
  3-Methylcrotonyl-CoA <=> 3-Hydroxyisovaleryl-CoA. 3-Hydroxyisovaleryl-CoA <=> 3-Methylcrotonyl-CoA + H2O (R04137, EC 4.2.1.17). Catalysed by enoyl-CoA hydratase: echA17, MSEDJ_38260, MSEDJ_49750, MSEDJ_55370; 3-hydroxyacyl-CoA dehydrogenase / enoyl-CoA hydratase / 3-hydroxybutyryl-CoA epimerase: MSEDJ_00200.
  Acetoacetate => Acetoacetyl-CoA. ATP + Acetoacetate + CoA <=> AMP + Diphosphate + Acetoacetyl-CoA (R01357, EC 6.2.1.16). Catalysed by acetoacetyl-CoA synthetase: MSEDJ_18330.
  L-Valine <=> 3-Methyl-2-oxobutanoic acid. L-Valine + 2-Oxoglutarate <=> 3-Methyl-2-oxobutanoic acid + L-Glutamate (R01214, EC 2.6.1.42). Catalysed by branched-chain amino acid aminotransferase: MSEDJ_17050, ilvE.
  2-Methyl-3-oxopropanoate => Propanoyl-CoA. 2-Methyl-3-oxopropanoate + CoA + NAD+ <=> Propanoyl-CoA + CO2 + NADH + H+ (R00922, EC 1.2.1.27). Catalysed by malonate-semialdehyde dehydrogenase (acetylating) / methylmalonate-semialdehyde dehydrogenase: mmsA_1 (MSEDJ_24300), mmsA_2 (MSEDJ_36470).
  L-Isoleucine <=> (S)-3-Methyl-2-oxopentanoic acid. L-Isoleucine + 2-Oxoglutarate <=> (S)-3-Methyl-2-oxopentanoic acid + L-Glutamate (R02199, EC 2.6.1.42). Catalysed by branched-chain amino acid aminotransferase: MSEDJ_17050, ilvE.
  L-3-Aminoisobutanoate <=> (S)-Methylmalonate semialdehyde. L-3-Aminoisobutanoate + 2-Oxoglutarate <=> (S)-Methylmalonate semialdehyde + L-Glutamate (R04188, EC 2.6.1.22). Catalysed by 4-aminobutyrate aminotransferase / (S)-3-amino-2-methylpropionate transaminase / 5-aminovalerate transaminase: gabT (MSEDJ_36760).

The pathway described above: Valine, leucine and isoleucine degradation - Mycolicibacterium sediminis
KEGG pathway msei00280
Class: Metabolism > Amino acid metabolism

[Modules complete in this genome]
  Propanoyl-CoA metabolism, propanoyl-CoA => succinyl-CoA (M00741)
